Transport, Outer Membrane Porin in Jannaschia helgolandensis DSM 14858
Subsystem of EMBL GEMs Jannaschia helgolandensis DSM 14858, a genome-scale metabolic model of Jannaschia helgolandensis DSM 14858. It holds 71 reactions and 4 genes.
The model file names no subsystems; reactions are grouped by the subsystem or pathway that their identifiers have in BiGG, VMH, KEGG or MetaCyc, so a group may be only a fragment of its pathway.

1. LalaDgluMdap (tripeptide) transport via diffusion (extracellular to periplasm) (3PEPTtex)
   L-alanine-D-glutamate-meso-2,6-diaminoheptanedioate [extracellular space] <-> L-alanine-D-glutamate-meso-2,6-diaminoheptanedioate [periplasm]

2. LalaDgluMdapDala (pentapeptide) transport via diffusion (extracellular to periplasm) (4PEPTtex)
   L-alanine-D-glutamate-meso-2,6-diaminoheptanedioate-D-alanine [extracellular space] <-> L-alanine-D-glutamate-meso-2,6-diaminoheptanedioate-D-alanine [periplasm]

3. Acetate transport via diffusion (extracellular to periplasm) (ACtex)
   Acetate [extracellular space] <-> Acetate [periplasm]
   Genes: BMY38_RS00330

4. Adenine transport via diffusion (extracellular to periplasm) (ADEtex)
   Adenine [extracellular space] <-> Adenine [periplasm]

5. GlcNAc-anhMurNAc transport via diffusion (extracellular to periplasm) (ANHGMtex)
   N-Acetyl-D-glucosamine(anhydrous)N-Acetylmuramic acid [extracellular space] <-> N-Acetyl-D-glucosamine(anhydrous)N-Acetylmuramic acid [periplasm]

6. L-aspartate transport via diffusion (extracellular to periplasm) (ASPtex)
   L-Aspartate [extracellular space] <-> L-Aspartate [periplasm]

7. Butanesulfonate transport via diffusion (extracellular to periplasm) (BUTSO3tex)
   Butanesulfonate [extracellular space] <-> Butanesulfonate [periplasm]
   Genes: BMY38_RS00330

8. Butyrate transport via diffusion (extracellular to periplasm) (BUTtex)
   Butyrate (n-C4:0) [extracellular space] <-> Butyrate (n-C4:0) [periplasm]
   Genes: BMY38_RS00330

9. Calcium (Ca+2) transport via diffusion (extracellular to periplasm) (CA2tex), EC 3.6.3.8
   Calcium [extracellular space] <-> Calcium [periplasm]
   Genes: BMY38_RS00330

10. Cadmium (Cd+2) transport via diffusion (extracellular to periplasm) (CD2tex)
   Cadmium [extracellular space] <-> Cadmium [periplasm]
   Genes: BMY38_RS00330

11. Choline transport via diffusion (extracellular to periplasm) (CHLtex)
   Choline [extracellular space] <-> Choline [periplasm]

12. Chloride (Cl-1) transport via diffusion (extracellular to periplasm) (CLtex)
   Chloride [extracellular space] <-> Chloride [periplasm]
   Genes: BMY38_RS00330

13. CO2 transport via diffusion (extracellular to periplasm) (CO2tex)
   CO2 [extracellular space] <-> CO2 [periplasm]
   Genes: BMY38_RS00330

14. Cobalt (Co+2) transport via diffusion (extracellular to periplasm) (COBALT2tex)
   Co2+ [extracellular space] <-> Co2+ [periplasm]
   Genes: BMY38_RS00330

15. Copper (Cu+2) transport via diffusion (extracellular to periplasm) (CU2tex)
   Cu2+ [extracellular space] <-> Cu2+ [periplasm]
   Genes: BMY38_RS00330

16. Copper (Cu+1) transport via diffusion (extracellular to periplasm) (CUtex)
   Cu+ [extracellular space] <-> Cu+ [periplasm]
   Genes: BMY38_RS00330

17. D-arabinose transport via diffusion (extracellular to periplasm) (DARBtex)
   D Arabinose [extracellular space] <-> D Arabinose [periplasm]
   Genes: BMY38_RS14295

18. Decanoate transport via diffusion (extracellular to periplasm) (DCAtex)
   Decanoate (n-C10:0) [extracellular space] <-> Decanoate (n-C10:0) [periplasm]

19. Ethanol transport via diffusion (extracellular to periplasm) (ETOHtex)
   Ethanol [extracellular space] <-> Ethanol [periplasm]
   Genes: BMY38_RS00330

20. Iron (II) transport via diffusion (extracellular to periplasm) (FE2tex)
   Fe2+ [extracellular space] <-> Fe2+ [periplasm]
   Genes: BMY38_RS00330

21. Iron (III) transport via diffusion (extracellular to periplasm) (FE3tex)
   Fe3+ [extracellular space] <-> Fe3+ [periplasm]
   Genes: BMY38_RS00330

22. Formamide transport via diffusion extracellular to periplasm (FOAMtex)
   Formamide [extracellular space] <-> Formamide [periplasm]

23. Formate transport via diffusion (extracellular to periplasm) (FORtex)
   Formate [extracellular space] <-> Formate [periplasm]
   Genes: BMY38_RS00330

24. Glycero-3-phosphoethanolamine transport via diffusion (extracellular to periplasm) (G3PEtex)
   Sn-Glycero-3-phosphoethanolamine [extracellular space] <-> Sn-Glycero-3-phosphoethanolamine [periplasm]

25. Beta D-galactose transport via diffusion (extracellular to periplasm) (GALBDtex)
   Beta D-Galactose [extracellular space] <-> Beta D-Galactose [periplasm]

26. D-galacturonate transport via diffusion (extracellular to periplasm) (GALURtex)
   D-Galacturonate [extracellular space] <-> D-Galacturonate [periplasm]
   Genes: BMY38_RS00330

27. Glucose transport via diffusion (extracellular to periplasm) (GLCtex)
   D-Glucose [extracellular space] <-> D-Glucose [periplasm]

28. D-glucuronat transport via diffusion (extracellular to periplasm) (GLCURtex)
   D-Glucuronate [extracellular space] <-> D-Glucuronate [periplasm]
   Genes: BMY38_RS00330

29. Glycine betaine transport via diffusion (extracellular to periplasm) (GLYBtex)
   Glycine betaine [extracellular space] <-> Glycine betaine [periplasm]

30. Glycerol transport via diffusion (extracellular to periplasm) (GLYCtex)
   Glycerol [extracellular space] <-> Glycerol [periplasm]
   Genes: BMY38_RS00330

31. Glycine transport via diffusion (extracellular to periplasm) (GLYtex)
   Glycine [extracellular space] <-> Glycine [periplasm]

32. Glutathione transport via diffusion (extracellular to periplasm) (GTHRDtex)
   Reduced glutathione [extracellular space] <-> Reduced glutathione [periplasm]

33. H2O transport via diffusion (extracellular to periplasm) (H2Otex)
   H2O [extracellular space] <-> H2O [periplasm]
   Genes: BMY38_RS00330 or BMY38_RS03820 or pal (can also be spontaneous)

34. H2s transport via diffusion (extracellular to periplasm) (H2Stex)
   Hydrogen sulfide [extracellular space] <-> Hydrogen sulfide [periplasm]

35. Hydrogen transport via diffusion (extracellular to periplasm) (H2tex)
   H2 [extracellular space] <-> H2 [periplasm]
   Genes: BMY38_RS00330

36. Mercury (Hg+2) transport via diffusion (extracellular to periplasm) (HG2tex)
   Hg2+ [extracellular space] <-> Hg2+ [periplasm]

37. L-histidine transport via diffusion (extracellular to periplasm) (HIStex)
   L-Histidine [extracellular space] <-> L-Histidine [periplasm]

38. Proton transport via diffusion (extracellular to periplasm) (Htex)
   H+ [extracellular space] <-> H+ [periplasm]
   Genes: BMY38_RS00330

39. Hexanoate transport via diffusion (extracellular to periplasm) (HXAtex)
   Hexanoate (n-C6:0) [extracellular space] <-> Hexanoate (n-C6:0) [periplasm]

40. Hypoxanthine transport via diffusion (extracellular to periplasm) (HYXNtex)
   Hypoxanthine [extracellular space] <-> Hypoxanthine [periplasm]
   Genes: BMY38_RS00330

41. L-isoleucine transport via diffusion (extracellular to periplasm) (ILEtex)
   L-Isoleucine [extracellular space] <-> L-Isoleucine [periplasm]
   Genes: BMY38_RS00330

42. Potassium transport via diffusion (extracellular to periplasm) (Ktex)
   Potassium [extracellular space] <-> Potassium [periplasm]
   Genes: BMY38_RS00330

43. L-leucine transport via diffusion (extracellular to periplasm) (LEUtex)
   L-Leucine [extracellular space] <-> L-Leucine [periplasm]
   Genes: BMY38_RS00330

44. L-lysine transport via diffusion (extracellular to periplasm) (LYStex)
   L-Lysine [extracellular space] <-> L-Lysine [periplasm]
   Genes: BMY38_RS00330

45. Methanol transport via diffusion (extracellular to periplasm) (MEOHtex)
   Methanol [extracellular space] <-> Methanol [periplasm]
   Genes: BMY38_RS00330

46. L-methionine transport via diffusion (extracellular to periplasm) (METtex)
   L-Methionine [extracellular space] <-> L-Methionine [periplasm]

47. Magnesium (Mg+2) transport via diffusion (extracellular to periplasm) (MG2tex)
   Magnesium [extracellular space] <-> Magnesium [periplasm]
   Genes: BMY38_RS00330

48. Manganese (Mn+2) transport via diffusion (extracellular to periplasm) (MNtex)
   Mn2+ [extracellular space] <-> Mn2+ [periplasm]
   Genes: BMY38_RS00330

49. Molybdate transport via diffusion (extracellular to periplasm) (MOBDtex)
   Molybdate [extracellular space] <-> Molybdate [periplasm]
   Genes: BMY38_RS00330

50. Methanesulfonate transport via diffusion (extracellular to periplasm) (MSO3tex)
   Methanesulfonate [extracellular space] <-> Methanesulfonate [periplasm]
   Genes: BMY38_RS00330

51. Sodium transport via diffusion (extracellular to periplasm) (NAtex)
   Sodium [extracellular space] <-> Sodium [periplasm]
   Genes: BMY38_RS00330

52. Ammonia transport via diffusion (extracellular to periplasm) (NH4tex)
   Ammonium [extracellular space] <-> Ammonium [periplasm]
   Genes: BMY38_RS00330 (can also be spontaneous)

53. Nickel transport via diffusion (extracellular to periplasm) (NI2tex)
   Nickel [extracellular space] <-> Nickel [periplasm]
   Genes: BMY38_RS00330

54. Nitrite transport via diffusion (extracellular to periplasm) (NO2tex)
   Nitrite [extracellular space] <-> Nitrite [periplasm]
   Genes: BMY38_RS00330

55. Nitrate transport via diffusion (extracellular to periplasm) (NO3tex)
   Nitrate [extracellular space] <-> Nitrate [periplasm]
   Genes: BMY38_RS00330

56. Octanoate transport via diffusion (extracellular to periplasm) (OCTAtex)
   Octanoate (n-C8:0) [extracellular space] <-> Octanoate (n-C8:0) [periplasm]

57. Phosphate transport via diffusion (extracellular to periplasm) (PItex)
   Phosphate [extracellular space] <-> Phosphate [periplasm]
   Genes: BMY38_RS00330

58. Pantothenate transport via diffusion (extracellular to periplasm) (PNTOtex)
   (R)-Pantothenate [extracellular space] <-> (R)-Pantothenate [periplasm]

59. Propionate transport via diffusion (PPAtex)
   Propionate (n-C3:0) [extracellular space] <-> Propionate (n-C3:0) [periplasm]
   Genes: BMY38_RS00330

60. L-Prolinylglycine transport via diffusion (extracellular to periplasm) (PROGLYtex)
   L-Prolinylglycine [extracellular space] <-> L-Prolinylglycine [periplasm]

61. L-proline transport via diffusion (extracellular to periplasm) (PROtex)
   L-Proline [extracellular space] <-> L-Proline [periplasm]

62. Putrescine transport via diffusion (extracellular to periplasm) (PTRCtex)
   Putrescine [extracellular space] <-> Putrescine [periplasm]

63. Pyruvate transport via diffusion (extracellular to periplasm) (PYRtex)
   Pyruvate [extracellular space] <-> Pyruvate [periplasm]
   Genes: BMY38_RS00330

64. Ribose transport via diffusion (extracellular to periplasm) (RIBtex)
   D-Ribose [extracellular space] <-> D-Ribose [periplasm]

65. Sulfite transport via diffusion (extracellular to periplasm) (SO3tex)
   Sulfite [extracellular space] <-> Sulfite [periplasm]
   Genes: BMY38_RS00330

66. Sulfate transport via diffusion (extracellular to periplasm) (SO4tex)
   Sulfate [extracellular space] <-> Sulfate [periplasm]
   Genes: BMY38_RS00330

67. Sucrose transport transport via diffusion (extracellular to periplasm) (SUCRtex)
   Sucrose [extracellular space] <-> Sucrose [periplasm]

68. Taurine transport via diffusion (extracellular to periplasm) (TAURtex)
   Taurine [extracellular space] <-> Taurine [periplasm]
   Genes: BMY38_RS00330

69. Thiosulfate transport via diffusion (extracellular to periplasm) (TSULtex)
   Thiosulfate [extracellular space] <-> Thiosulfate [periplasm]
   Genes: BMY38_RS00330

70. L-valine transport via diffusion (extracellular to periplasm) (VALtex)
   L-Valine [extracellular space] <-> L-Valine [periplasm]
   Genes: BMY38_RS00330

71. Zinc (Zn+2) transport via diffusion (extracellular to periplasm) (Zn2tex)
   Zinc [extracellular space] <-> Zinc [periplasm]
   Genes: BMY38_RS00330